IMP biosynthesis via de novo pathway in Clunio marinus

Class: Purine metabolism. Proteins placed by automatic annotation (unreviewed entries).

Sub-pathway: 5-amino-1-(5-phospho-D-ribosyl)imidazole from N(2)-formyl-N(1)-(5-phospho-D-ribosyl)glycinamide
Step 2 of 2: phosphoribosylformylglycinamidine cyclo-ligase (EC 6.3.3.1); phosphoribosylamine--glycine ligase (EC 6.3.4.13); phosphoribosylglycinamide formyltransferase 1 (EC 2.1.2.2). Genes: CLUMA_CG007004 (A0A1J1I1K5)
  2-formamido-N(1)-(5-O-phospho-beta-D-ribosyl)acetamidine + ATP = 5-amino-1-(5-phospho-beta-D-ribosyl)imidazole + ADP + phosphate + H(+) [RHEA:23032]
  5-phospho-beta-D-ribosylamine + glycine + ATP = N(1)-(5-phospho-beta-D-ribosyl)glycinamide + ADP + phosphate + H(+) [RHEA:17453]
  N(1)-(5-phospho-beta-D-ribosyl)glycinamide + (6R)-10-formyltetrahydrofolate = N(2)-formyl-N(1)-(5-phospho-beta-D-ribosyl)glycinamide + (6S)-5,6,7,8-tetrahydrofolate + H(+) [RHEA:15053]

Sub-pathway: 5-amino-1-(5-phospho-D-ribosyl)imidazole-4-carboxamide from 5-amino-1-(5-phospho-D-ribosyl)imidazole-4-carboxylate
Step 2 of 2: adenylosuccinate lyase (EC 4.3.2.2). Genes: CLUMA_CG005153 (A0A1J1HY75)
  (2S)-2-[5-amino-1-(5-phospho-beta-D-ribosyl)imidazole-4-carboxamido]succinate = 5-amino-1-(5-phospho-beta-D-ribosyl)imidazole-4-carboxamide + fumarate [RHEA:23920]
  N(6)-(1,2-dicarboxyethyl)-AMP = fumarate + AMP [RHEA:16853]

Sub-pathway: IMP from 5-formamido-1-(5-phospho-D-ribosyl)imidazole-4-carboxamide
Step 1 of 1: IMP cyclohydrolase (EC 3.5.4.10); phosphoribosylaminoimidazolecarboxamide formyltransferase (EC 2.1.2.3). Genes: CLUMA_CG016239 (A0A1J1ITL4)
  IMP + H2O = 5-formamido-1-(5-phospho-D-ribosyl)imidazole-4-carboxamide [RHEA:18445]
  (6R)-10-formyltetrahydrofolate + 5-amino-1-(5-phospho-beta-D-ribosyl)imidazole-4-carboxamide = 5-formamido-1-(5-phospho-D-ribosyl)imidazole-4-carboxamide + (6S)-5,6,7,8-tetrahydrofolate [RHEA:22192]
  10-formyldihydrofolate + 5-amino-1-(5-phospho-beta-D-ribosyl)imidazole-4-carboxamide = 5-formamido-1-(5-phospho-D-ribosyl)imidazole-4-carboxamide + 7,8-dihydrofolate [RHEA:59144]

Sub-pathway: N(1)-(5-phospho-D-ribosyl)glycinamide from 5-phospho-alpha-D-ribose 1-diphosphate
Step 1 of 2: amidophosphoribosyltransferase (EC 2.4.2.14). Genes: CLUMA_CG003246 (A0A1J1HNG7)
  5-phospho-beta-D-ribosylamine + L-glutamate + diphosphate = 5-phospho-alpha-D-ribose 1-diphosphate + L-glutamine + H2O [RHEA:14905]

Not placed at a step:
Other members. Genes: CLUMA_CG003275 (A0A1J1HQD6)
